# A0A317YLZ9
Organism: Zea mays

Ligands in cell-cell communication lists:
- A0A317Y5S0: listed by PlantPhoneDB; from orthologs
- A0A317Y6F6: listed by PlantPhoneDB; from orthologs
- B4FM74: listed by PlantPhoneDB; from orthologs
- B4FPR9: listed by PlantPhoneDB; from orthologs
- B6TE04: listed by PlantPhoneDB; from orthologs
- B6TWW2: listed by PlantPhoneDB; from orthologs
- B8A2D7: listed by PlantPhoneDB; from orthologs